DNA replication in Teichococcus coralli

Class: Genetic information processing. Proteins placed by automatic annotation (unreviewed entries).

Member: ribonucleoside-diphosphate reductase (EC 1.17.4.1). Genes: E0493_04220 (A0A845B7T0), E0493_04225 (A0A845BGE8)
  a 2'-deoxyribonucleoside 5'-diphosphate + [thioredoxin]-disulfide + H2O = a ribonucleoside 5'-diphosphate + [thioredoxin]-dithiol [RHEA:23252]
